Organism: Chenopodium quinoa
Source: MapMan bin assignment (MapMan store resource 546)

Genes assigned to this bin (7):
aur62036608-ra, aur62036609-ra, aur62044340-ra, aur62044500-ra, aur62036611-ra, aur62020909-ra, aur62018510-ra

MapMan bin: Lipid metabolism > lipid droplet-associated activities > associated factor (OBAP)
Identifier: 5.8.7
Parent bin: Lipid metabolism > lipid droplet-associated activities
